# Pentose phosphate pathway - Marinobacterium aestuarii
KEGG pathway mars00030
Organism: Marinobacterium aestuarii (Prokaryotes > Bacteria > other Gammaproteobacteria > Marinobacterium)
Derived from the reference map by orthology, which does not show that the pathway is active here.
Class: Metabolism > Carbohydrate metabolism

The pentose phosphate pathway is a process of glucose turnover that produces NADPH as reducing equivalents and pentoses as essential parts of nucleotides. There are two different phases in the pathway. One is irreversible oxidative phase in which glucose-6P is converted to ribulose-5P by oxidative decarboxylation, and NADPH is generated. The other is reversible non-oxidative phase in which phosphorylated sugars are interconverted to generate xylulose-5P, ribulose-5P, and ribose-5P. Phosphoribosyl pyrophosphate (PRPP) formed from ribose-5P is an activated compound used in the biosynthesis of histidine and purine/pyrimidine nucleotides. This pathway map also shows the Entner-Doudoroff pathway where 6-P-gluconate is dehydrated and then cleaved into pyruvate and glyceraldehyde-3P.

## Pentose phosphate pathway, non-oxidative phase, fructose-6P => ribose-5P (module M00007, complete in this genome)
1. D-Fructose 6-phosphate + D-Glyceraldehyde 3-phosphate <=> D-Erythrose 4-phosphate + D-Xylulose 5-phosphate (R01067, EC 2.2.1.1). Catalysed by transketolase: A8C75_00435, A8C75_00440, A8C75_00470, A8C75_01510, A8C75_14685.
2. D-Erythrose 4-phosphate + D-Fructose 6-phosphate <=> Sedoheptulose 7-phosphate + D-Glyceraldehyde 3-phosphate. Sedoheptulose 7-phosphate + D-Glyceraldehyde 3-phosphate <=> D-Erythrose 4-phosphate + D-Fructose 6-phosphate (R08575, EC 2.2.1.2). Catalysed by transaldolase: A8C75_07220, A8C75_14690.
3. Sedoheptulose 7-phosphate + D-Glyceraldehyde 3-phosphate <=> D-Ribose 5-phosphate + D-Xylulose 5-phosphate (R01641, EC 2.2.1.1). Catalysed by transketolase: A8C75_00435, A8C75_00440, A8C75_00470, A8C75_01510, A8C75_14685.
4. D-Xylulose 5-phosphate <=> D-Ribulose 5-phosphate. D-Ribulose 5-phosphate <=> D-Xylulose 5-phosphate (R01529, EC 5.1.3.1). Catalysed by ribulose-phosphate 3-epimerase: A8C75_04550.
5. D-Ribulose 5-phosphate <=> D-Ribose 5-phosphate. D-Ribose 5-phosphate <=> D-Ribulose 5-phosphate (R01056, EC 5.3.1.6). Catalysed by ribose 5-phosphate isomerase A: A8C75_21775.

## Entner-Doudoroff pathway, glucose-6P => glyceraldehyde-3P + pyruvate (module M00008, complete in this genome)
1. beta-D-Glucose 6-phosphate => D-Glucono-1,5-lactone 6-phosphate. beta-D-Glucose 6-phosphate + NADP+ <=> D-Glucono-1,5-lactone 6-phosphate + NADPH + H+ (R02736, EC 1.1.1.363, 1.1.1.49). Catalysed by glucose-6-phosphate 1-dehydrogenase: A8C75_11100.
2. D-Glucono-1,5-lactone 6-phosphate => 6-Phospho-D-gluconate. D-Glucono-1,5-lactone 6-phosphate + H2O <=> 6-Phospho-D-gluconate (R02035, EC 3.1.1.31). Catalysed by 6-phosphogluconolactonase: A8C75_11095.
3. 6-Phospho-D-gluconate => 2-Dehydro-3-deoxy-6-phospho-D-gluconate. 6-Phospho-D-gluconate <=> 2-Dehydro-3-deoxy-6-phospho-D-gluconate + H2O (R02036, EC 4.2.1.12). Catalysed by phosphogluconate dehydratase: A8C75_11765.
4. 2-Dehydro-3-deoxy-6-phospho-D-gluconate <=> D-Glyceraldehyde 3-phosphate + Pyruvate (R05605, EC 4.1.2.14). Catalysed by 2-dehydro-3-deoxyphosphogluconate aldolase / (4S)-4-hydroxy-2-oxoglutarate aldolase: A8C75_11090.

## Pentose phosphate pathway (Pentose phosphate cycle) (module M00004, partly present)
1. beta-D-Glucose 6-phosphate => D-Glucono-1,5-lactone 6-phosphate. Reaction R02736 (A8C75_11100), as in step 1 of module M00008. Alternatively: beta-D-Glucose 6-phosphate + NAD+ <=> D-Glucono-1,5-lactone 6-phosphate + NADH + H+ (R10907, EC 1.1.1.363). Catalysed by glucose-6-phosphate 1-dehydrogenase: A8C75_11100.
2. D-Glucono-1,5-lactone 6-phosphate => 6-Phospho-D-gluconate. Reaction R02035 (A8C75_11095), as in step 2 of module M00008.
3. 6-Phospho-D-gluconate => D-Ribulose 5-phosphate. Reaction R01528 or R10221. No gene is listed for this step.
4. D-Ribulose 5-phosphate <=> D-Xylulose 5-phosphate. Reaction R01529 (A8C75_04550), as in step 4 of module M00007.
5. From the product of step 3: D-Ribulose 5-phosphate <=> D-Ribose 5-phosphate. Reaction R01056 (A8C75_21775), as in step 5 of module M00007.
6. D-Ribose 5-phosphate + D-Xylulose 5-phosphate <=> Sedoheptulose 7-phosphate + D-Glyceraldehyde 3-phosphate. Reaction R01641 (A8C75_00435, A8C75_00440, A8C75_00470, A8C75_01510, A8C75_14685), as in step 3 of module M00007.
7. Sedoheptulose 7-phosphate + D-Glyceraldehyde 3-phosphate <=> D-Erythrose 4-phosphate + D-Fructose 6-phosphate. Reaction R08575 (A8C75_07220, A8C75_14690), as in step 2 of module M00007.
8. D-Erythrose 4-phosphate + D-Xylulose 5-phosphate <=> D-Fructose 6-phosphate + D-Glyceraldehyde 3-phosphate. Reaction R01067 (A8C75_00435, A8C75_00440, A8C75_00470, A8C75_01510, A8C75_14685), as in step 1 of module M00007.
9. D-Fructose 6-phosphate <=> alpha-D-Glucose 6-phosphate. alpha-D-Glucose 6-phosphate <=> D-Fructose 6-phosphate (R13199, EC 5.3.1.9). Catalysed by glucose-6-phosphate isomerase: A8C75_14335, A8C75_15050.
10. alpha-D-Glucose 6-phosphate <=> beta-D-Glucose 6-phosphate (R02739, EC 5.3.1.9). Catalysed by glucose-6-phosphate isomerase: A8C75_14335, A8C75_15050.

## Formaldehyde assimilation, ribulose monophosphate pathway (module M00345, partly present)
1. D-Ribulose 5-phosphate + Formaldehyde <=> D-arabino-Hex-3-ulose 6-phosphate. Reaction R05338. No gene is listed for this step.
2. D-arabino-Hex-3-ulose 6-phosphate <=> D-Fructose 6-phosphate. Reaction R05339. No gene is listed for this step.
3. D-Fructose 6-phosphate => D-Fructose 1,6-bisphosphate. ATP + D-Fructose 6-phosphate <=> ADP + D-Fructose 1,6-bisphosphate (R00756, EC 2.7.1.11). Catalysed by 6-phosphofructokinase 1: A8C75_19870.
4. D-Fructose 1,6-bisphosphate <=> D-Glyceraldehyde 3-phosphate. D-Fructose 1,6-bisphosphate <=> Glycerone phosphate + D-Glyceraldehyde 3-phosphate (R01068, EC 4.1.2.13). Catalysed by fructose-bisphosphate aldolase, class I: A8C75_12535; fructose-bisphosphate aldolase, class II: A8C75_01525.

## Further reactions
- D-Ribose 5-phosphate <=> 5-Phospho-alpha-D-ribose 1-diphosphate. ATP + D-Ribose 5-phosphate <=> AMP + 5-Phospho-alpha-D-ribose 1-diphosphate (R01049, EC 2.7.6.1). Catalysed by ribose-phosphate pyrophosphokinase: A8C75_19105.
- 2-Dehydro-3-deoxy-D-gluconate => 2-Dehydro-3-deoxy-6-phospho-D-gluconate. ATP + 2-Dehydro-3-deoxy-D-gluconate <=> ADP + 2-Dehydro-3-deoxy-6-phospho-D-gluconate (R01541, EC 2.7.1.45). Catalysed by 2-dehydro-3-deoxygluconokinase: A8C75_02215, A8C75_06480, A8C75_12320, A8C75_20120.
- D-Glyceraldehyde 3-phosphate => 3-Phospho-D-glycerate. D-Glyceraldehyde 3-phosphate + NADP+ + H2O <=> 3-Phospho-D-glycerate + NADPH + H+ (R01058, EC 1.2.1.9). Catalysed by glyceraldehyde-3-phosphate dehydrogenase (NADP+): A8C75_14590.
- D-Fructose 1,6-bisphosphate => D-Fructose 6-phosphate. D-Fructose 1,6-bisphosphate + H2O <=> D-Fructose 6-phosphate + Orthophosphate (R00762, EC 3.1.3.11). Catalysed by fructose-1,6-bisphosphatase I: A8C75_05555.
- alpha-D-Glucose 6-phosphate <=> beta-D-Fructose 6-phosphate (R02740, EC 5.3.1.9). Catalysed by glucose-6-phosphate isomerase: A8C75_14335, A8C75_15050.
- D-Gluconic acid => 6-Phospho-D-gluconate. ATP + D-Gluconic acid <=> ADP + 6-Phospho-D-gluconate (R01737, EC 2.7.1.12). Catalysed by gluconokinase: A8C75_05685.
- D-Glucono-1,5-lactone => D-Gluconic acid. D-Glucono-1,5-lactone + H2O <=> D-Gluconic acid (R01519, EC 3.1.1.17). Catalysed by gluconolactonase: A8C75_12565.
- D-Ribose 1,5-bisphosphate => 5-Phospho-alpha-D-ribose 1-diphosphate. D-Ribose 1,5-bisphosphate + ATP <=> 5-Phospho-alpha-D-ribose 1-diphosphate + ADP (R06836, EC 2.7.4.23). Catalysed by ribose 1,5-bisphosphokinase: A8C75_15790.

## Compounds on the reference map, across all species
Pyruvate; D-Glucose; D-Fructose 6-phosphate; D-Ribose 5-phosphate; D-Glyceraldehyde 3-phosphate; 5-Phospho-alpha-D-ribose 1-diphosphate; D-Ribose; 3-Phospho-D-glycerate; D-Glucono-1,5-lactone; D-Ribulose 5-phosphate; 2-Dehydro-3-deoxy-D-gluconate; beta-D-Glucose; D-Xylulose 5-phosphate; D-Gluconic acid; D-Glycerate; D-Erythrose 4-phosphate; 6-Phospho-D-gluconate; D-Fructose 1,6-bisphosphate; D-Glyceraldehyde; alpha-D-Ribose 1-phosphate; 2-Phospho-D-glycerate; alpha-D-Glucose 6-phosphate; 2-Deoxy-D-ribose 1-phosphate; 2-Deoxy-D-ribose 5-phosphate; D-Ribose 1,5-bisphosphate; beta-D-Glucose 6-phosphate; D-Ribulose 1,5-bisphosphate; 6-Phospho-2-dehydro-D-gluconate; D-Glucono-1,5-lactone 6-phosphate; Deoxyribose; Sedoheptulose; 2-Amino-2-deoxy-D-gluconate; 2-Dehydro-3-deoxy-6-phospho-D-gluconate; Sedoheptulose 7-phosphate; D-arabino-Hex-3-ulose 6-phosphate; 2-Keto-D-gluconic acid; D-Glucosaminate-6-phosphate

## Modules complete in this genome
- PRPP biosynthesis, ribose-5P => PRPP (M00005)
- Pentose phosphate pathway, non-oxidative phase, fructose-6P => ribose-5P (M00007)
- Entner-Doudoroff pathway, glucose-6P => glyceraldehyde-3P + pyruvate (M00008)

## Related pathways
- Glycolysis / Gluconeogenesis; Pentose and glucuronate interconversions; Galactose metabolism; Purine metabolism; Pyrimidine metabolism; Histidine metabolism; Glyoxylate and dicarboxylate metabolism; Vitamin B6 metabolism
